Organism: Hordeum vulgare subsp. vulgare. Proteins placed by automatic annotation (unreviewed entries).

Sub-pathway: L-histidine from 5-phospho-alpha-D-ribose 1-diphosphate
Step 1 of 9: ATP phosphoribosyltransferase (EC 2.4.2.17). Genes: F2E6I5, LOC123449752 (A0A8I6XFM9)
  1-(5-phospho-beta-D-ribosyl)-ATP + diphosphate = 5-phospho-alpha-D-ribose 1-diphosphate + ATP [RHEA:18473]
Step 3 of 9: phosphoribosyl-AMP cyclohydrolase (EC 3.5.4.19). Genes: F2DSJ4
  1-(5-phospho-beta-D-ribosyl)-5'-AMP + H2O = 1-(5-phospho-beta-D-ribosyl)-5-[(5-phospho-beta-D-ribosylamino)methylideneamino]imidazole-4-carboxamide [RHEA:20049]
Step 3 of 9: phosphoribosyl-AMP cyclohydrolase (EC 3.5.4.19); phosphoribosyl-ATP diphosphatase (EC 3.6.1.31). Genes: F2DYY1
  1-(5-phospho-beta-D-ribosyl)-5'-AMP + H2O = 1-(5-phospho-beta-D-ribosyl)-5-[(5-phospho-beta-D-ribosylamino)methylideneamino]imidazole-4-carboxamide [RHEA:20049]
  1-(5-phospho-beta-D-ribosyl)-ATP + H2O = 1-(5-phospho-beta-D-ribosyl)-5'-AMP + diphosphate + H(+) [RHEA:22828]
Step 4 of 9: 1-(5-phosphoribosyl)-5-[(5-phosphoribosylamino)methylideneamino]imidazole-4-carboxamide isomerase (EC 5.3.1.16). Genes: F2D086
  1-(5-phospho-beta-D-ribosyl)-5-[(5-phospho-beta-D-ribosylamino)methylideneamino]imidazole-4-carboxamide = 5-[(5-phospho-1-deoxy-D-ribulos-1-ylimino)methylamino]-1-(5-phospho-beta-D-ribosyl)imidazole-4-carboxamide [RHEA:15469]
Step 5 of 9: imidazole glycerol-phosphate synthase (EC 4.3.2.10); glutaminase (EC 3.5.1.2). Genes: LOC123449115 (A0A8I6X374)
  5-[(5-phospho-1-deoxy-D-ribulos-1-ylimino)methylamino]-1-(5-phospho-beta-D-ribosyl)imidazole-4-carboxamide + L-glutamine = D-erythro-1-(imidazol-4-yl)glycerol 3-phosphate + 5-amino-1-(5-phospho-beta-D-ribosyl)imidazole-4-carboxamide + L-glutamate + H(+) [RHEA:24793]
  L-glutamine + H2O = L-glutamate + NH4(+) [RHEA:15889]
Step 6 of 9: imidazoleglycerol-phosphate dehydratase (EC 4.2.1.19). Genes: F2D0G6, LOC123424678 (A0A8I6WGQ5)
  D-erythro-1-(imidazol-4-yl)glycerol 3-phosphate = 3-(imidazol-4-yl)-2-oxopropyl phosphate + H2O [RHEA:11040]
Step 8 of 9: histidinol-phosphatase (EC 3.1.3.15). Genes: LOC123443436 (A0A8I7B9Q5)
  L-histidinol phosphate + H2O = L-histidinol + phosphate [RHEA:14465]
Step 9 of 9: histidinol dehydrogenase (EC 1.1.1.23). Genes: F2DR19, LOC123426635 (A0A8I6WT28)
  L-histidinol + 2 NAD(+) + H2O = L-histidine + 2 NADH + 3 H(+) [RHEA:20641]

Not placed at a step:
Other members. Genes: LOC123441798 (A0A8I6W6L8), LOC123427820 (A0A8I6XCE3), LOC123426635 (A0A8I7B678), LOC123443518 (A0A8I7B9S5)

Pathway: L-histidine biosynthesis (amino-acid biosynthesis) in Hordeum vulgare subsp. vulgare.
